AGORA2 Enterococcus faecalis ERR2230129: genome-scale metabolic model of Enterococcus faecalis ERR2230129 (version 2.01)
AGORA2 reconstructs the metabolism of human-associated microbes: drafts from KBase/ModelSEED refined with the DEMETER pipeline (Heinken et al. 2023, PMID 36658342).

The model has 1132 reactions, 983 metabolites and 691 genes. Metabolites by compartment: cytosol 832, extracellular space 151.

Subsystems (reactions, genes):
- Exchange/demand reaction: 166, 117
- Transport, extracellular: 157, 160
- Glycerophospholipid metabolism: 109, 22
- Fatty acid synthesis: 109, 6
- Nucleotide interconversion: 61, 30
- Cell wall biosynthesis: 57, 28
- Glycolysis/gluconeogenesis: 30, 37
- Ubiquinone and other terpenoid-quinone biosynthesis: 24, 6
- Pentose phosphate pathway: 24, 18
- Pyrimidine synthesis: 23, 17
- Folate metabolism: 21, 10
- Peptide metabolism: 18, 2
- Valine, leucine, and isoleucine metabolism: 17, 8
- Pyruvate metabolism: 17, 22
- Pyrimidine catabolism: 15, 10
- Arginine and proline metabolism: 14, 14
- Purine catabolism: 12, 12
- Methionine and cysteine metabolism: 12, 12
- Terpenoid backbone biosynthesis: 12, 5
- Purine synthesis: 11, 13
- Reactions with no subsystem: 11, 11
- NAD metabolism: 11, 9
- Galactose metabolism: 10, 19
- Vitamin B12 metabolism: 10, 0
- Aminosugar metabolism: 10, 15
- Glycine, serine, alanine, and threonine metabolism: 10, 8
- Starch and sucrose metabolism: 10, 10
- Fructose and mannose metabolism: 10, 9
- Inositol phosphate metabolism: 9, 6
- Lysine metabolism: 8, 4
- CoA synthesis: 8, 8
- Phenylalanine metabolism: 8, 8
- Citric acid cycle: 7, 5
- Heme synthesis: 7, 2
- Thiamine metabolism: 7, 7
- Pentose and glucuronate interconversions: 5, 6
- Urea cycle: 5, 3
- Alanine and aspartate metabolism: 5, 5
- Squalene and cholesterol synthesis: 5, 5
- Vitamin B2 metabolism: 5, 5
- Glutamate metabolism: 5, 5
- Propanoate metabolism: 4, 4
- Nucleotide salvage pathway: 4, 4
- Glutathione metabolism: 4, 4
- Cholesterol metabolism: 4, 5
- Tyrosine metabolism: 4, 3
- Vitamin B6 metabolism: 3, 3
- Fatty acid oxidation: 3, 5
- Butanoate metabolism: 3, 2
- Plant polysaccharide degradation: 3, 0
- Glyoxylate and dicarboxylate metabolism: 3, 2
- ROS detoxification: 3, 3
- Nucleotide sugar metabolism: 2, 2
- tRNA Charging: 2, 1
- Unassigned: 2, 5
- Benzoate degradation: 1, 1
- Aminobenzoate degradation: 1, 1
- Ascorbate and aldarate metabolism: 1, 1
- Biotin metabolism: 1, 3
- Tetrahydrobiopterin metabolism: 1, 1
- Miscellaneous: 1, 0
- Biosynthesis of siderophore group nonribosomal peptides: 1, 1
- Oxidative phosphorylation: 1, 1
- Lipoate metabolism: 1, 2
- Selenoamino acid metabolism: 1, 1
- Lipopolysaccharide biosynthesis: 1, 1
- Others: 1, 1
- Sulfur metabolism: 1, 2